A KEGG organism pathway
Organism: Myotis lucifugus (little brown bat) (Eukaryotes > Animals > Mammals > Chiroptera)
Genes are placed on KEGG's reference pathway by orthology. The organism may not use every step.

[Interactions and regulation (reference wiring, genes placed by orthology)]
* CD80/CD86 activates CD28 and CTLA4.
* VEGFA activates FLT1/102422327 [FLT1].
* ANGPT1 binds TEK.
* ITGAL/ITGB2 binds ICAM1.
* TLR2/TLR4 indirectly activates JUN/FOS.
* TNFSF11 activates TNFRSF11A.

[Genes]
* 102426649: cathepsin L1-like [K01365; EC 3.4.22.15]
* CTSL (102429543): cathepsin L1 [K01365; EC 3.4.22.15]
* 102440001: cathepsin L1-like isoform X1 [K01365; EC 3.4.22.15]
* CTSK (102440408): cathepsin K [K01371; EC 3.4.22.38]
* 102426724: interstitial collagenase [K01388; EC 3.4.24.7]
* 102432629: LOW QUALITY PROTEIN: interstitial collagenase-like [K01388; EC 3.4.24.7]
* 102427039: stromelysin-1 [K01394; EC 3.4.24.17]
* ATP6V1H (102424885): V-type proton ATPase subunit H isoform X1 [K02144]
* ATP6V1A (102427446): V-type proton ATPase catalytic subunit A isoform X1 [K02145; EC 7.1.2.2]
* ATP6V0D1 (102434740): V-type proton ATPase subunit d 1 [K02146]
* ATP6V0D2 (102442810): V-type proton ATPase subunit d 2 [K02146]
* ATP6V1B1 (102425415): V-type proton ATPase subunit B, kidney isoform [K02147]
* ATP6V1B2 (102439179): V-type proton ATPase subunit B, brain isoform isoform X1 [K02147]
* ATP6V1C2 (102428837): V-type proton ATPase subunit C 2 isoform X2 [K02148]
* ATP6V1C1 (102442571): V-type proton ATPase subunit C 1 isoform X1 [K02148]
* ATP6V1D (102427644): V-type proton ATPase subunit D isoform X1 [K02149]
* ATP6V1E1 (102420621): V-type proton ATPase subunit E 1 isoform X1 [K02150]
* 102425122: V-type proton ATPase subunit E 1-like isoform X1 [K02150]
* ATP6V1E2 (102438262): V-type proton ATPase subunit E 2 [K02150]
* ATP6V1F (102427002): V-type proton ATPase subunit F [K02151]
* ATP6V1G1 (102422711): V-type proton ATPase subunit G 1 [K02152]
* 102430094: V-type proton ATPase subunit G 3 [K02152]
* ATP6V0E1 (102423809): V-type proton ATPase subunit e 1 [K02153]
* ATP6V0A4 (102419050): LOW QUALITY PROTEIN: V-type proton ATPase 116 kDa subunit a [K02154]
* ATP6V0A1 (102421280): V-type proton ATPase 116 kDa subunit a isoform X1 [K02154]
* TCIRG1 (102424559): LOW QUALITY PROTEIN: V-type proton ATPase 116 kDa subunit a [K02154]
* ATP6V0A2 (102434782): V-type proton ATPase 116 kDa subunit a [K02154]
* 102435006: LOW QUALITY PROTEIN: V-type proton ATPase 116 kDa subunit a-like [K02154]
* 102426166: V-type H+-transporting ATPase 16kDa proteolipid subunit [K02155]
* 102429506: V-type H+-transporting ATPase 16kDa proteolipid subunit [K02155]
* ATP6V0C (102430553): V-type proton ATPase 16 kDa proteolipid subunit [K02155]
* TNF (102437558): tumor necrosis factor isoform X1 [K03156]
* LTB (102443060): lymphotoxin-beta [K03157]
* ATP6V0B (102440366): V-type proton ATPase 21 kDa proteolipid subunit [K03661]
* ATP6AP1 (102441095): V-type proton ATPase subunit S1 [K03662]
* FOS (102417433): proto-oncogene c-Fos [K04379]
* IL1A (102426867): interleukin-1 alpha [K04383]
* JUN (102437415): LOW QUALITY PROTEIN: transcription factor AP-1 [K04448]
* IL1B (102427189): interleukin-1 beta [K04519]
* IFNG (102438946): interferon gamma [K04687]
* FLT1 (102417951): vascular endothelial growth factor receptor 1 isoform X1 [K05096; EC 2.7.10.1]
* 102422327: vascular endothelial growth factor receptor kdr-like [K05096; EC 2.7.10.1]
* TEK (102429943): angiopoietin-1 receptor [K05121; EC 2.7.10.1]
* TNFRSF11A (102442443): tumor necrosis factor receptor superfamily member 11A [K05147]
* IL6 (102431882): interleukin-6 [K05405]
* 102437330: C-C motif chemokine 3 [K05408]
* 102437642: C-C motif chemokine 3 [K05408]
* CD80 (102417504): T-lymphocyte activation antigen CD80 isoform X1 [K05412]
* CD86 (102436777): T-lymphocyte activation antigen CD86 isoform X1 [K05413]
* IL23A (102431172): interleukin-23 subunit alpha [K05426]
* CSF2 (102428104): granulocyte-macrophage colony-stimulating factor [K05427]
* IL15 (102425482): interleukin-15 isoform X1 [K05433]
* VEGFA (102426433): vascular endothelial growth factor A isoform X1 [K05448]
* CSF1 (102429105): macrophage colony-stimulating factor 1 [K05453]
* ANGPT1 (102434406): angiopoietin-1 isoform X1 [K05465]
* TNFSF11 (102427077): tumor necrosis factor ligand superfamily member 11 [K05473]
* TNFSF13 (102425311): tumor necrosis factor ligand superfamily member 13 isoform X2 [K05475]
* TNFSF13B (102429981): tumor necrosis factor ligand superfamily member 13B [K05476]
* IL18 (102436271): interleukin-18 isoform X5 [K05482]
* IL17A (102427755): interleukin-17A isoform X1 [K05489]
* 102427247: C-X-C motif chemokine 1/2/3 [K05505]
* 102427544: C-X-C motif chemokine 1/2/3 [K05505]
* 102427867: C-X-C motif chemokine 1/2/3 [K05505]
* 106698092: C-X-C motif chemokine 5/6 [K05506]
* ITGAL (102436734): integrin alpha-L isoform X2 [K05718]
* ITGB2 (102425275): integrin beta-2 [K06464]
* CD28 (102438564): T-cell-specific surface glycoprotein CD28 [K06470]
* ICAM1 (102436833): intercellular adhesion molecule 1 [K06490]
* CTLA4 (102420915): cytotoxic T-lymphocyte protein 4 isoform X1 [K06538]
* 102416953: SLA class II histocompatibility antigen, DQ haplotype D alpha chain-like [K06752]
* 102417268: HLA class II histocompatibility antigen, DQ beta 1 chain-like [K06752]
* 102417382: SLA class II histocompatibility antigen, DQ haplotype D alpha chain-like [K06752]
* 102417581: DLA class II histocompatibility antigen, DR-1 beta chain-like [K06752]
* 102417899: DLA class II histocompatibility antigen, DR-1 beta chain-like [K06752]
* 102418131: HLA class II histocompatibility antigen, DR alpha chain-like [K06752]
* 102418225: HLA class II histocompatibility antigen, DRB1-4 beta chain-like [K06752]
* 102418553: SLA class II histocompatibility antigen, DQ haplotype C beta chain-like [K06752]
* 102419081: RLA class II histocompatibility antigen, DP alpha-1 chain-like [K06752]
* 102419180: SLA class II histocompatibility antigen, DQ haplotype D alpha chain-like [K06752]
* 102421254: HLA class II histocompatibility antigen, DM beta chain [K06752]
* 102422459: HLA class II histocompatibility antigen, DM alpha chain [K06752]
* 102423144: SLA class II histocompatibility antigen, DQ haplotype D alpha chain-like isoform X2 [K06752]
* 102423440: boLa class II histocompatibility antigen, DQB*0101 beta chain-like [K06752]
* 102423684: HLA class II histocompatibility antigen, DP beta 1 chain-like isoform X1 [K06752]
* 102423734: SLA class II histocompatibility antigen, DQ haplotype D alpha chain-like [K06752]
* 102423747: DLA class II histocompatibility antigen, DR-1 beta chain-like [K06752]
* 102423761: DLA class II histocompatibility antigen, DR-1 beta chain-like [K06752]
* 102424046: boLa class II histocompatibility antigen, DQB*0101 beta chain-like [K06752]
* 102424057: DLA class II histocompatibility antigen, DR-1 beta chain-like isoform X1 [K06752]
* 102424361: HLA class II histocompatibility antigen, DQ alpha 2 chain-like [K06752]
* 102424373: HLA class II histocompatibility antigen, DR beta 5 chain-like [K06752]
* 102425725: HLA class II histocompatibility antigen, DR alpha chain-like [K06752]
* 102426046: DLA class II histocompatibility antigen, DR-1 beta chain-like [K06752]
* 102426241: HLA class II histocompatibility antigen, DQ alpha 2 chain-like [K06752]
* 102426355: SLA class II histocompatibility antigen, DQ haplotype D alpha chain-like [K06752]
* 102428157: DLA class II histocompatibility antigen, DR-1 beta chain-like [K06752]
* 102429593: H-2 class II histocompatibility antigen, E-S beta chain-like [K06752]
* 102431149: HLA class II histocompatibility antigen, DRB1-9 beta chain-like [K06752]
* 102431574: DLA class II histocompatibility antigen, DR-1 beta chain-like [K06752]
* 102431769: HLA class II histocompatibility antigen, DRB1-4 beta chain-like [K06752]
* 102431885: DLA class II histocompatibility antigen, DR-1 beta chain-like [K06752]
* 102433442: DLA class II histocompatibility antigen, DR-1 beta chain-like [K06752]
* 102433751: DLA class II histocompatibility antigen, DR-1 beta chain-like [K06752]
* 102434058: DLA class II histocompatibility antigen, DR-1 beta chain-like [K06752]
* 102434372: DLA class II histocompatibility antigen, DR-1 beta chain-like [K06752]
* 102439327: SLA class II histocompatibility antigen, DQ haplotype D alpha chain-like [K06752]
* 102441293: SLA class II histocompatibility antigen, DQ haplotype D alpha chain-like [K06752]
* 102441506: DLA class II histocompatibility antigen, DR-1 beta chain-like [K06752]
* 102443188: HLA class II histocompatibility antigen, DQ alpha 2 chain-like [K06752]
* 106694679: SLA class II histocompatibility antigen, DQ haplotype D alpha chain-like [K06752]
* 106695222: DLA class II histocompatibility antigen, DR-1 beta chain-like [K06752]
* 111822996: HLA class II histocompatibility antigen, DQ beta 1 chain-like [K06752]
* 111823581: HLA class II histocompatibility antigen, DQ beta 1 chain-like [K06752]
* 111824054: DLA class II histocompatibility antigen, DR-1 beta chain-like [K06752]
* CXCL8 (102428495): interleukin-8 [K10030]
* CXCL12 (102416999): stromal cell-derived factor 1 isoform X1 [K10031]
* TLR2 (102424442): toll-like receptor 2 [K10159]
* TLR4 (102437402): toll-like receptor 4 [K10160]
* CCL5 (102438250): C-C motif chemokine 5 [K12499]
* TGFB1 (102435068): transforming growth factor beta-1 [K13375]
* TGFB2 (102431488): transforming growth factor beta-2 isoform X1 [K13376]
* TGFB3 (102441450): transforming growth factor beta-3 [K13377]
* ACP5 (102438684): tartrate-resistant acid phosphatase type 5 [K14379; EC 3.1.3.2]
* 102435576: C-C motif chemokine 2 [K14624]
* CCL20 (102422229): C-C motif chemokine 20 isoform X1 [K14625]

This pathway is Rheumatoid arthritis - Myotis lucifugus (little brown bat).
KEGG pathway mlf05323
Class: Human Diseases > Immune disease
